Pathway: Starch and sucrose metabolism - Dyella thailandensis
KEGG pathway dtd00500
Organism: Dyella thailandensis (Prokaryotes > Bacteria > other Gammaproteobacteria > Dyella)
Projected from a reference pathway through KEGG orthologs, so not all of it need apply to this organism.
Only part of this genome's gene assignments is listed here.
Class: Metabolism > Carbohydrate metabolism

Reactions:
D-Glucose 1-phosphate <=> D-Glucose 6-phosphate (R08639, EC 5.4.2.2). Catalysed by phosphoglucomutase: pgm (ACQVBX_01350).
